Organism: Rattus norvegicus (translated from human by orthology)
Evidence: text mining, prediction, high-throughput screens or automatic expansion of pathway diagrams; not curated as such by hand

Text-mined or predicted regulation:
1. Transcription factors without a cited paper, each regulates transcription of [this gene product]: A0A8I5ZMQ8, Foxa1, Hnf4a [ENCODE-distal, PAZAR, DoRothEA confidence D]; A6IHU9, A6KC47, E2f4, Egr1, Esr1, Ets1, Fos, Foxp1, Mitf, Spi1, Tfap2c, Zfp263 [PAZAR, DoRothEA confidence D]; A6IQQ6, Zfx [ReMap, DoRothEA confidence D]; A6IXY6, A6JMJ5, A6K7B1, A6KID6, Bhlhe40, E2f6, Ep300, Fosl2, Hnf4g, Jund, Rad21, Rxra, Sin3a, Sp1 [ENCODE-distal]; Gata2 [JASPAR, PAZAR, DoRothEA confidence C]

Target: Nudt3
Identifier: Q566C7
Protein name: Diphosphoinositol polyphosphate phosphohydrolase 1